Organism: Streptomyces dioscori. Proteins placed by automatic annotation (unreviewed entries).

Member: anhydro-N-acetylmuramic acid kinase (EC 2.7.1.170). Genes: anmK (C6Y14_30130, A0A2P8Q0H3)
  1,6-anhydro-N-acetyl-beta-muramate + ATP + H2O = N-acetyl-D-muramate 6-phosphate + ADP + H(+) [RHEA:24952]

Pathway: peptidoglycan recycling (cell wall biogenesis) in Streptomyces dioscori.
